Organism: Spirosoma sordidisoli. Proteins placed by automatic annotation (unreviewed entries).

Member: aldose 1-epimerase (EC 5.1.3.3). Genes: EQG79_27785 (A0A4Q2UDJ3), EQG79_16490 (A0A4V1RW46)
  alpha-D-glucose = beta-D-glucose [RHEA:10264]

Pathway: hexose metabolism (carbohydrate metabolism) in Spirosoma sordidisoli.
